Motor proteins - Kazachstania africana
KEGG pathway kaf04814
Organism: Kazachstania africana (Eukaryotes > Fungi > Ascomycetes > Saccharomycetes)
Derived from the reference map by orthology, which does not show that the pathway is active here.
Class: Cellular Processes > Cell motility

[Genes]
KAFR0G00690 (KAFR_0G00690): hypothetical protein [K10413]
KAFR0G01280 (KAFR_0G01280): hypothetical protein [K10415]
KAFR0E03280 (KAFR_0E03280): hypothetical protein [K10418]
KAFR0B03130 (KAFR_0B03130): hypothetical protein [K04648]
KAFR0F00590 (KAFR_0F00590): hypothetical protein [K16575]
KAFR0D03350 (KAFR_0D03350): hypothetical protein [K10364]
KAFR0A02570 (KAFR_0A02570): hypothetical protein [K10365]
KAFR0A02920 (KAFR_0A02920): hypothetical protein [K07374]
KAFR0L02020 (KAFR_0L02020): hypothetical protein [K07374]
KAFR0C03570 (KAFR_0C03570): hypothetical protein [K07375]
KAFR0L01400 (KAFR_0L01400): hypothetical protein [K10389]
KAFR0C04020 (KAFR_0C04020): hypothetical protein [K10396; EC 5.6.1.3]
KAFR0L00370 (KAFR_0L00370): hypothetical protein [K10398]
KAFR0L01710 (KAFR_0L01710): hypothetical protein [K10398]
KAFR0H02410 (KAFR_0H02410): hypothetical protein [K11498]
KAFR0F04210 (KAFR_0F04210): hypothetical protein [K10401]
KAFR0B06590 (KAFR_0B06590): hypothetical protein [K10405; EC 5.6.1.4]
KAFR0D02990 (KAFR_0D02990): hypothetical protein [K10356]
KAFR0D01140 (KAFR_0D01140): hypothetical protein [K10357]
KAFR0K00600 (KAFR_0K00600): hypothetical protein [K10357]
KAFR0E01750 (KAFR_0E01750): hypothetical protein [K10352]
KAFR0D00940 (KAFR_0D00940): hypothetical protein [K10355]
KAFR0J01770 (KAFR_0J01770): hypothetical protein [K17945]
